Carbohydrate-active enzymes of one genome, by CAZy family (locus or protein name [GenBank protein]).
Glycoside Hydrolases (GH) in 11 proteins; GlycosylTransferases (GT) in 34 proteins; Carbohydrate Esterases (CE) in 2 proteins; Carbohydrate-Binding Modules (CBM) in 4 proteins

GH3 (1): NCTC12975_00034 (NagZ) [SQH52895.1]
GH23 (3): NCTC12975_00810 (Mltf_1) [SQH53621.1]; NCTC12975_00172 (SlT) [SQH53029.1]; NCTC12975_00244 (EmtA) [SQH53097.1]
GH24 (2): NCTC12975_01225 [SQH54001.1]; NCTC12975_01371 [SQH54145.1]
GH77 (1): NCTC12975_01310 (MalQ) [SQH54084.1]
GH102 (1): NCTC12975_00932 (MltA) [SQH53734.1]
GHnc (1): NCTC12975_00576 (YceG) [SQH53400.1]
GT2 (4): NCTC12975_00389 (LgtF) [SQH53226.1]; NCTC12975_01555 (LgtD) [SQH54323.1]; NCTC12975_01113 (PimF) [SQH53893.1]; NCTC12975_01112 [SQH53892.1]
GT4 (2): NCTC12975_01110 (TagE) [SQH53890.1]; NCTC12975_00488 (Orf3) [SQH53313.1]
GT5 (1): NCTC12975_01314 (GlgA) [SQH54088.1]
GT8 (2): NCTC12975_00785 (LgtC) [SQH53597.1]; NCTC12975_01358 (GspA) [SQH54132.1]
GT9 (4): NCTC12975_01735 (RfaF) [SQH54495.1]; NCTC12975_00782 (RfaQ) [SQH53594.1]; NCTC12975_00515 (WaaQ) [SQH53340.1]; NCTC12975_00132 (Losb2) [SQH52990.1]
GT19 (1): NCTC12975_01779 (LpxB) [SQH54539.1]
GT25 (6): NCTC12975_00130 (Lex1_2) (fragment) [SQH52988.1]; NCTC12975_00131 (Losa2) [SQH52989.1]; NCTC12975_01111 [SQH53891.1]; NCTC12975_00489 (Lex1_3) [SQH53314.1]; NCTC12975_00486 (Lic2a_2) (fragment) [SQH53311.1]; NCTC12975_00238 (LpsA) [SQH53094.1]
GT28 (1): NCTC12975_01707 (MurG) [SQH54467.1]
GT30 (1): NCTC12975_00390 (WaaA) [SQH53227.1]
GT35 (1): NCTC12975_01315 (GlgP) [SQH54089.1]
GT41 (2): NCTC12975_01128 (Hmw2c_1) [SQH53908.1]; NCTC12975_01574 (Hmw2c_2) [SQH54341.1]
GT42 (2): NCTC12975_00682 (fragment) [SQH53501.1]; NCTC12975_00126 (Lex1_1) [SQH52984.1]
GT51 (3): NCTC12975_00593 (MrcA) [SQH53416.1]; NCTC12975_01085 (MrcB) [SQH53867.1]; NCTC12975_00170 (PbpD) (fragment) [SQH53027.1]
GT52 (1): NCTC12975_01109 (LsT) [SQH53889.1]
GT119 (2): NCTC12975_01708 (FtsW) [SQH54468.1]; NCTC12975_01030 (MrdB) [SQH53818.1]
GTnc (1): NCTC12975_01343 (fragment) [SQH54117.1]
CE9 (1): NCTC12975_00909 (NagA) [SQH53716.1]
CE11 (1): NCTC12975_01701 (LpxC) [SQH54461.1]
CBM48+GH13 (2): NCTC12975_01311 (GlgB) [SQH54085.1]; NCTC12975_01312 (GlgX) [SQH54086.1]
CBM50 (1): NCTC12975_00338 (NlpD) [SQH53175.1]
CBM50+CBM50 (1): NCTC12975_00994 (AmiB) [SQH53783.1]

Name of this entry: Haemophilus influenzae NCTC12975.